L4m_c (haecon-GEM): Arginine and proline metabolism
Organism: Haemonchus contortus
4 reactions and 5 genes.

1. L-glutamate gamma-semialdehyde:NAD+ oxidoreductase (MAR03806), EC 1.5.1.12
   glutamate + 2 H+ + NADH -> H2O + L-glutamate 5-semialdehyde + NAD+  (mitochondria)
   Genes: V3C99_012772

2. MAR03820, EC 1.5.1.12
   L-glutamate 5-semialdehyde -> 1-pyrroline-5-carboxylate + H+ + H2O  (mitochondria)
   Genes: V3C99_012772

3. L-Proline:NAD+ 5-oxidoreductase (MAR03837), EC 1.5.1.2
   1-pyrroline-5-carboxylate + 2 H+ + NADH -> NAD+ + proline  (mitochondria)
   Genes: V3C99_005133 or V3C99_006534

4. MAR08427, EC 2.7.3.2
   ATP + creatine -> ADP + creatine-phosphate + H+  (mitochondria)
   Genes: V3C99_004358 or V3C99_019083